Exchange and demand reactions in Sphingopyxis alaskensis RB2256
Subsystem of EMBL GEMs Sphingopyxis alaskensis RB2256, a genome-scale metabolic model of Sphingopyxis alaskensis RB2256. It holds 148 reactions.

Boundary reactions, extracellular space, both ways: D-Glucose; H2O; H+; 2-Phosphoglycolate; L-Leucine; 3-Methylbutanoic acid; 3-Oxoadipate; 4-Hydroxybenzaldehyde; Chloride; 6-Phospho-D-gluconate; Dextrin; Acetaldehyde; Acetate; Choline; N-Acetylneuraminate; Phosphate; Adenosine; Ammonium; Agmatine; 2-Oxoglutarate; L-Malate; D-Alanyl-D-alanine; L-Cysteine; D-Alanine; Glycine; L-Arginine; Fe3+; L-Aspartate; Arsenite; Arsenate; Potassium; L-Proline; Beta-Alanine; Methanol; Butanesulfonate; Butyrate (n-C4:0); Benzaldehyde; Benzoate; Calcium; Choline sulfate; Citrate; Magnesium; Mn2+; Co2+; Zinc; Succinate; Formate; Oxalate; CO2; P-Cresol; Cytosine; Cu2+; Cu+; O2; L-Glutamate; Cytidine; Diacetyl; Deoxyadenosine; Decanoate (n-C10:0); Deoxycytidine; Deoxyuridine; D-Galacturonate; Ethanolamine; Ethanesulfonate; Ethanol; H2; Fe2+; Enterochelin; Fe-enterobactin; Folate; D-Fructose; Fumarate; D-Galactose; D-Galactonate; Reduced glutathione; D-Glucarate; D-Glucuronate; Glycerol 3-phosphate; Glycine betaine; Glycolate; Glycerol; Oxidized glutathione; Hydrogen peroxide; Guanine; Hydrogen sulfide; Hexanesulfonate; L-Histidine; L-Homoserine; 4-Hydroxyphenylacetate; Hypoxanthine; Taurine; Isobutyrate; L-Isoleucine; Isethionic acid; Lactose; L-alanine-D-glutamate; L-alanine-L-glutamate; L-Lactate; Laminaribiose; Laminarin (n=30 repeat units, beta -1,3 glc); D-Malate; Maltoheptaose; Two linked disacharide pentapeptide murein units (uncrosslinked, middle of chain); Two disacharide linked murein units, pentapeptide crosslinked tetrapeptide (A2pm->D-ala) (middle of chain); Three disacharide linked murein units (pentapeptide crosslinked tetrapeptide (A2pm->D-ala) tetrapeptide corsslinked tetrapeptide (A2pm->D-ala)) (middle of chain); Two disacharide linked murein units, tetrapeptide corsslinked tetrapeptide (A2pm->D-ala) (middle of chain); Three disacharide linked murein units (tetrapeptide crosslinked tetrapeptide (A2pm->D-ala) & tetrapeptide corsslinked tetrapeptide (A2pm->D-ala)) (middle of chain); Two linked disacharide pentapeptide and tetrapeptide murein units (uncrosslinked, middle of chain); Two linked disacharide tetrapeptide murein units (uncrosslinked, middle of chain); Two linked disacharide tetrapeptide and tripeptide murein units (uncrosslinked, middle of chain); Two linked disacharide pentapeptide and tripeptide murein units (uncrosslinked, middle of chain); Melibiose; L-Methionine; Molybdate; NMN; Nitrite; N Ribosylnicotinamide C11H15N2O5; Nitrate; Uridine; Oxaloacetate; Octanoate (n-C8:0); Orotate; Phthiocerol dimycocerosate A (Mtb); Propionate (n-C3:0); L-Prolinylglycine; Pyruvate; Sulfate; L-Valine; Spermidine; Urea; Salmochelin-S4-Fe-III; Salmochelin-S4; Shikimate; Sulfite; Sulfur; Sucrose; Sulfoacetate; Thymidine; Toluene; Thiosulfate.

Boundary reactions, cytosol, leaves the system: 2-Octaprenyl-6-hydroxyphenol; P-Cresol; 4-Hydroxy-benzyl alcohol; 5'-deoxyribose; Bis-molybdopterin guanine dinucleotide; Heme O; Lipoate (protein bound); Siroheme.